Organism: Moraxella macacae 0408225. Proteins placed by automatic annotation (unreviewed entries).

Sub-pathway: biotin from 7,8-diaminononanoate
Step 2 of 2: biotin synthase (EC 2.8.1.6). Genes: bioB (MOMA_01425, L2F972)
  (4R,5S)-dethiobiotin + (sulfur carrier)-SH + 2 reduced [2Fe-2S]-[ferredoxin] + 2 S-adenosyl-L-methionine = (sulfur carrier)-H + biotin + 2 5'-deoxyadenosine + 2 L-methionine + 2 oxidized [2Fe-2S]-[ferredoxin] [RHEA:22060]

Pathway: biotin biosynthesis (cofactor biosynthesis) in Moraxella macacae 0408225.
